Vancomycin resistance - Vagococcus teuberi
KEGG pathway vte01502
Organism: Vagococcus teuberi (Prokaryotes > Bacteria > Bacilli > Vagococcus)
Derived from the reference map by orthology, which does not show that the pathway is active here.
Class: Human Diseases > Drug resistance: antimicrobial

Genes
- BHY08_00690: D-alanine--D-alanine ligase A [K01921; EC 6.3.2.4]
- BHY08_05705: alanine racemase [K01775; EC 5.1.1.1]
- BHY08_09495: alanine racemase [K01775; EC 5.1.1.1]
- BHY08_00695: UDP-N-acetylmuramoyl-tripeptide--D-alanyl-D-alanine ligase [K01929; EC 6.3.2.10]
- BHY08_02705: phospho-N-acetylmuramoyl-pentapeptide-transferase [K01000; EC 2.7.8.13]
- BHY08_02715: undecaprenyldiphospho-muramoylpentapeptide beta-N-acetylglucosaminyltransferase [K02563; EC 2.4.1.227]
- BHY08_08030: hypothetical protein [K07260; EC 3.4.17.14]
